# A3galt2
Organism: Mus musculus (translated from human by orthology)
Evidence: text mining, prediction, high-throughput screens or automatic expansion of pathway diagrams; not curated as such by hand
Identifier: Q3V1N9
Protein name: Alpha-1,3-galactosyltransferase 2

Text-mined or predicted regulation:
1. Transcription factors without a cited paper, each regulates transcription of A3galt2: Cebpa, Egr1, Fos [PAZAR, DoRothEA confidence D]